EMBL GEMs Solirubrum puertoriconensis MC1A: genome-scale metabolic model of Solirubrum puertoriconensis MC1A
Built automatically with CarveMe from the RefSeq genome (Machado et al. 2018, PMID 30192979).

The model has 1607 reactions, 1164 metabolites and 634 genes. Metabolites by compartment: cytosol 817, periplasm 193, extracellular space 154.
The model file names no subsystems; reactions are grouped by the subsystem or pathway that their identifiers have in BiGG, VMH, KEGG or MetaCyc, so a group may be only a fragment of its pathway.

Subsystems (reactions, genes):
- Exchange and demand reactions: 153, 0
- Glycerophospholipid metabolism: 137, 16
- Cell Envelope Biosynthesis: 112, 42
- Cofactor and Prosthetic Group Biosynthesis: 108, 91
- Transport, Inner Membrane: 99, 28
- Alternate Carbon Metabolism: 92, 65
- Nucleotide Salvage Pathway: 88, 47
- Transport, Outer Membrane Porin: 76, 3
- Lipopolysaccharide Biosynthesis / Recycling: 58, 25
- Transport: 52, 15
- Membrane Lipid Metabolism: 50, 25
- Transport, extracellular: 39, 17
- Arginine and proline metabolism: 27, 23
- Purine and Pyrimidine Biosynthesis: 25, 23
- Inorganic Ion Transport and Metabolism: 25, 13
- Transport, Outer Membrane: 22, 6
- Murein Recycling: 21, 13
- Glycolysis / Gluconeogenesis: 21, 24
- Tyrosine, Tryptophan, and Phenylalanine Metabolism: 21, 18
- Methionine Metabolism: 20, 16
- Lysine metabolism: 16, 8
- Histidine metabolism: 15, 14
- Cysteine Metabolism: 13, 16
- Amino acids and related molecules: 13, 10
- Threonine and Lysine Metabolism: 12, 13
- Reactions with no subsystem: 12, 7
- Citric Acid Cycle: 11, 15
- Valine, leucine, and isoleucine metabolism: 10, 6
- Murein Biosynthesis: 10, 8
- Folate Metabolism: 10, 9
- Oxidative Phosphorylation: 10, 15
- Pyruvate metabolism: 8, 8
- Alanine and Aspartate Metabolism: 8, 10
- Glycine and Serine Metabolism: 8, 10
- Pentose phosphate pathway: 8, 9
- Phosphate and sulfur: 8, 3
- Tyrosine metabolism: 7, 4
- Lipids: 7, 7
- Nitrogen metabolism: 6, 3
- Glutamate metabolism: 6, 5
- Anaplerotic Reactions: 6, 7
- Amino Acid Metabolism: 5, 3
- Carbohydrates and related molecules: 5, 1
- Sulfur metabolism: 5, 3
- NAD Metabolism: 5, 3
- 4 hydroxyphenylacetate catabolism: 4, 3
- Methylglyoxal Metabolism: 4, 5
- Valine, leucine and isoleucine degradation: 4, 2
- Central Metabolism: 4, 9
- Glycine, serine, alanine, and threonine metabolism: 4, 3
- Fatty Acid Degradation: 3, 4
- Riboflavin metabolism: 3, 2
- Butanoate metabolism: 3, 3
- Lysine biosynthesis: 3, 2
- Nucleotide Metabolism: 3, 3
- TCA cycle: 3, 6
- Starch metabolism: 3, 2
- Starch and sucrose metabolism: 3, 3
- Vitamins and Cofactor Biosynthesis: 3, 2
- Membrane bioenergetics: 3, 1
- Pyrimidine metabolism: 3, 2
- Fatty acid activation: 3, 3
- PHAs Metabolism: 2, 1
- Galactose metabolism: 2, 1
- Propanoate metabolism: 2, 3
- Nucleotides and nucleic acids: 2, 1
- Nucleotides: 2, 3
- Glycerolipid metabolism: 2, 4
- Glycine, serine and threonine metabolism: 2, 2
- Other Amino Acid Metabolism: 2, 1
- cyanophycin metabolism: 2, 2
- Folate biosynthesis: 2, 3
- Polyprenyl Metabolism: 2, 1
- Glucan Metabolism: 2, 2
- Glyoxylate and dicarboxylate metabolism: 2, 3
- Fatty acid synthesis: 2, 2
- Laminarine Metabolism: 2, 2
- Biomass and maintenance functions: 2, 3
- Gluconeogenesis: 2, 1
- Respiration: 2, 2
- Pentose and glucuronate interconversions: 2, 2
- Ubiquinone and other terpenoid-quinone biosynthesis: 1, 1
- Benzoate degradation: 1, 1
- Urea cycle and metabolism of amino groups: 1, 1
- Pyruvate Met: 1, 1
- Purine metabolism (De novo): 1, 2
- IMP Biosynthesis: 1, 3
- Redox Metabolism: 1, 2
- Tryptophan metabolism: 1, 1
- Ubiquinone Biosynthesis: 1, 1
- Phenylalanine, tyrosine and tryptophan biosynthesis: 1, 2
- Urea cycle/amino group metabolism: 1, 1
- Alternate Carbon and Nitrogen source, Amines and Polyamines Metabolism: 1, 2
- Purine metabolism: 1, 1
- UTP/CTP de novo Synthesis: 1, 1
- Phenylacetyl-CoA pathway: 1, 3
- Tetrahydrobiopterin: 1, 1
- Fatty Acid Metabolism: 1, 0
- Methane metabolism: 1, 2
- Energy Metabolism: 1, 0
- Glycolysis: 1, 2
- One carbon pool by folate: 1, 2
- Membrane Metabolism: 1, 0
- Glycogen Metabolism: 1, 1
- Citrate cycle (TCA cycle): 1, 1
- Fatty acid elongation: 1, 2
- Terpenoid backbone biosynthesis: 1, 1
- Inositol phosphate metabolism: 1, 1
- 1 2 Propanediol Catabolism: 1, 0
- Nicotinate and nicotinamide metabolism: 1, 1
- Other: 1, 0
- Nitrite metabolism: 1, 1
- Glutathione metabolism: 1, 0
- Aromatic Acid Breakdown: 1, 1
- Aromatic Compound degradation: 1, 0
- Phenylalanine metabolism: 1, 0
- Homogentisate Pathway: 1, 1
- Vitamin B6 metabolism: 1, 1
- Pyridoxine Metabolism: 1, 1
- Alternate Carbon source: 1, 0
- Fructose and mannose metabolism: 1, 1
- Cofactor Metabolism: 1, 1
- Glycogen and sucrose metabolism: 1, 1
- Cofactor and Prosthetic Group Metabolism: 1, 3

Biomass reaction Biomass reaction: 0.000215957 10-Formyltetrahydrofolate + 0.497466 L-Alanine + 0.000215957 S-Adenosyl-L-methionine + 0.286451 L-Arginine + 0.233442 L-Asparagine + 0.233442 L-Aspartate + 52.4155 ATP + 0.00504062 Calcium + 0.00504062 Chloride + 0.000557809 Coenzyme A + 9.68419e-05 Co2+ + 0.129292 CTP + 0.000686609 Cu2+ + 0.0886878 L-Cysteine + 0.0253397 DATP + 0.0261638 DCTP + 0.0261638 DGTP + 0.0253397 DTTP + 0.000215957 Flavin adenine dinucleotide oxidized + 0.00650293 Fe2+ + 0.00756142 Fe3+ + 0.254849 L-Glutamine + 0.254849 L-Glutamate + 0.59329 Glycine + 0.208303 GTP + 47.0666 H2O + 0.0917461 L-Histidine + 0.281354 L-Isoleucine + 0.189029 Potassium + 0.436303 L-Leucine + 0.332324 L-Lysine + 0.148832 L-Methionine + 0.00840103 Magnesium + 0.000215957 5,10-Methylenetetrahydrofolate + 0.000669178 Mn2+ + 9.68419e-05 Menaquinol 8 + 0.00177318 Nicotinamide adenine dinucleotide + 0.000432883 Nicotinamide adenine dinucleotide phosphate + 0.179414 L-Phenylalanine + 0.214074 L-Proline + 0.000215957 Pyridoxal 5'-phosphate + 0.000215957 Riboflavin + 0.208977 L-Serine + 0.004201 Sulfate + 0.000215957 5,6,7,8-Tetrahydrofolate + 0.000215957 Thiamine diphosphate + 0.245675 L-Threonine + 0.0550478 L-Tryptophan + 0.133541 L-Tyrosine + 0.0968419 Undecaprenyl-diphospho-N-acetylmuramoyl-(N-acetylglucosamine)-L-ala-D-glu-meso-2,6-diaminopimeloyl-D-ala-D-ala + 0.139553 UTP + 0.409798 L-Valine + 0.000330231 Zinc => 52.2462 ADP + 52.2462 H+ + 52.242 Phosphate + 0.749462 Diphosphate